Cellulose degradation in Xylaria hypoxylon

Class: Glycan metabolism. Proteins placed by automatic annotation (unreviewed entries).

Other members. Genes: E0Z10_g9048 (A0A4Z0Y9S5), E0Z10_g10411 (A0A4Z0YHF1), E0Z10_g8164 (A0A4Z0YKH7), E0Z10_g8473 (A0A4Z0YM79)
